Renin-angiotensin system - Sciurus carolinensis (gray squirrel)
KEGG pathway ncar04614
Organism: Sciurus carolinensis (gray squirrel) (Eukaryotes > Animals > Mammals > Rodents)
Derived from the reference map by orthology, which does not show that the pathway is active here.
Class: Organismal Systems > Endocrine system

The renin-angiotensin system (RAS) is a peptidergic system with endocrine characteristics regarding to the regulation of the blood pressure and hydro-electrolytic balance. In the classical RAS, the enzyme renin cleaves its substrate angiotensinogen (Agt) forming the decapeptide angiotensin I that is in turn cleaved by angiotensin-converting enzyme (ACE) to produce the angiotensin II (Ang II), a key player of this system. Ang II activates its AT1 receptor (AT1R), the principal receptor that mediates the majority of the known actions of Ang II in the kidney, including vasoconstriction, renal sodium (Na+) reabsorption, and aldosterone secretion, increasing blood pressure and contributing to the development of hypertension. In addition to (ACE)/Ang II/AT1R and AT2R axis, other signaling pathways in the RAS, such as ACE2/angiotensin-(1-7)/Mas and Ang IV/IRAP, and other active peptide of the RAS, with physiological relevance as Ang III, Ang A and alamandine, are now widely recognized.

## Interactions and regulation (reference wiring, genes placed by orthology)
- Angiotensin (1-7) activates 124989791 [MAS1].
- Alamandine activates Mrgprd.
- Ren activates Atp6ap2.
- Angiotensin II activates Agtr2 and Agtr1.
- Angiotensin A activates Agtr2 and Agtr1.
- Angiotensin IV activates Lnpep.
- Angiotensin III activates Agtr2 and Agtr1.

## Genes
- Lnpep (124986562): leucyl-cystinyl aminopeptidase isoform X1 [K01257; EC 3.4.11.3]
- 124980409: angiotensin-converting enzyme isoform X1 [K01283; EC 3.4.15.1]
- 124980587: angiotensin-converting enzyme-like protein Ace3 [K01283; EC 3.4.15.1]
- Prcp (124958034): lysosomal Pro-X carboxypeptidase-like isoform X1 [K01285; EC 3.4.16.2]
- 124977216: cathepsin G-like isoform X1 [K01319; EC 3.4.21.20]
- Prep (124988499): prolyl endopeptidase [K01322; EC 3.4.21.26]
- 124966706: kallikrein-2-like [K01325; EC 3.4.21.35]
- Klk1 (124967234): kallikrein-1-like [K01325; EC 3.4.21.35]
- 124977281: mast cell protease 2-like isoform X1 [K01329; EC 3.4.21.39]
- 124977311: mast cell protease 4-like isoform X1 [K01329; EC 3.4.21.39]
- Ren (124962370): renin [K01380; EC 3.4.23.15]
- Mme (124993153): neprilysin [K01389; EC 3.4.24.11]
- Thop1 (124969480): thimet oligopeptidase [K01392; EC 3.4.24.15]
- Nln (124987374): neurolysin, mitochondrial [K01393; EC 3.4.24.16]
- Agtr1 (124992863): type-1 angiotensin II receptor [K04166]
- Agtr2 (124972584): type-2 angiotensin II receptor [K04167]
- 124989791: proto-oncogene Mas [K04303]
- Mrgprd (124960299): Mas-related G protein-coupled receptor member D [K08392]
- Cpa3 (124993016): mast cell carboxypeptidase A [K08780; EC 3.4.17.1]
- Ace2 (124971823): angiotensin-converting enzyme 2 [K09708; EC 3.4.17.23]
- Agt (124961133): angiotensinogen-like [K09821]
- Anpep (124976329): LOW QUALITY PROTEIN: aminopeptidase N-like [K11140; EC 3.4.11.2]
- Enpep (124994969): glutamyl aminopeptidase-like [K11141; EC 3.4.11.7]
- Ctsa (124976785): lysosomal protective protein [K13289; EC 3.4.16.5]
- Atp6ap2 (124972504): renin receptor [K19514]
